Pathway: Lysine degradation - Cytobacillus firmus
KEGG pathway cfir00310
Organism: Cytobacillus firmus (Prokaryotes > Bacteria > Bacilli > Cytobacillus)
The steps and any description are KEGG's general ones. This genome's genes are matched to them by orthology.
Class: Metabolism > Amino acid metabolism

Reactions
- 5-Aminopentanoate <=> 5-Oxopentanoate. 5-Aminopentanoate + 2-Oxoglutarate <=> 5-Oxopentanoate + L-Glutamate (R02274, EC 2.6.1.48). Catalysed by 4-aminobutyrate aminotransferase / (S)-3-amino-2-methylpropionate transaminase / 5-aminovalerate transaminase: gabT (NAF01_16815).
- (S)-2-Hydroxyglutarate => 2-Oxoglutarate. (S)-2-Hydroxyglutarate + Quinone <=> 2-Oxoglutarate + Hydroquinone (R12217, EC 1.1.5.13). Catalysed by (S)-2-hydroxyglutarate dehydrogenase: lhgO (NAF01_04525).
- Crotonoyl-CoA => (S)-3-Hydroxybutanoyl-CoA. (S)-3-Hydroxybutanoyl-CoA <=> Crotonoyl-CoA + H2O (R03026, EC 4.2.1.17). Catalysed by enoyl-CoA hydratase: NAF01_10745.
- Acetoacetyl-CoA => Acetyl-CoA. 2 Acetyl-CoA <=> CoA + Acetoacetyl-CoA (R00238, EC 2.3.1.9). Catalysed by acetyl-CoA C-acetyltransferase: NAF01_06870, NAF01_13240, NAF01_23080, NAF01_24030, NAF01_18015.
- [Dihydrolipoyllysine-residue succinyltransferase] S-glutaryldihydrolipoyllysine => Glutaryl-CoA. Glutaryl-CoA + Enzyme N6-(dihydrolipoyl)lysine <=> CoA + [Dihydrolipoyllysine-residue succinyltransferase] S-glutaryldihydrolipoyllysine (R02571, EC 2.3.1.61). Catalysed by 2-oxoglutarate dehydrogenase E2 component (dihydrolipoamide succinyltransferase): odhB (NAF01_11735).
- Enzyme N6-(dihydrolipoyl)lysine => Enzyme N6-(lipoyl)lysine. Enzyme N6-(dihydrolipoyl)lysine + NAD+ <=> Enzyme N6-(lipoyl)lysine + NADH + H+ (R07618, EC 1.8.1.4). Catalysed by dihydrolipoyl dehydrogenase: lpdA (NAF01_08320), lpdA (NAF01_10830), lpdA (NAF01_18200), lpdA (NAF01_23180).
- L-Lysine <=> (3S)-3,6-Diaminohexanoate (R00461, EC 5.4.3.2). Catalysed by lysine 2,3-aminomutase: ablA (NAF01_16795).
- Acetoacetate + Butanoyl-CoA => Acetoacetyl-CoA. Butanoyl-CoA + Acetoacetate <=> Butanoic acid + Acetoacetyl-CoA (R01365, EC 2.8.3.9). Catalysed by acetate CoA/acetoacetate CoA-transferase alpha subunit: NAF01_16830; acetate CoA/acetoacetate CoA-transferase beta subunit: NAF01_23110, NAF01_16825.
- D-Lysine <=> 6-Amino-2-oxohexanoate. D-Lysine + 2-Oxo acid <=> 6-Amino-2-oxohexanoate + D-Amino acid (R02851, EC 2.6.1.21). Catalysed by D-alanine transaminase: dat (NAF01_20360).
- 4-Trimethylammoniobutanal => 4-Trimethylammoniobutanoate. 4-Trimethylammoniobutanal + NAD+ + H2O <=> 4-Trimethylammoniobutanoate + NADH + H+ (R03283, EC 1.2.1.3). Catalysed by aldehyde dehydrogenase (NAD+): NAF01_11550, NAF01_12425, NAF01_21970.

Compounds on the reference map, across all species
Acetyl-CoA; 2-Oxoglutarate; Glycine; Succinate; L-Lysine; Thiamin diphosphate; Butanoyl-CoA; Acetoacetate; 2-Oxoadipate; Acetoacetyl-CoA; L-Pipecolate; 5-Aminopentanoate; N6-(L-1,3-Dicarboxypropyl)-L-lysine; (S)-2,3,4,5-Tetrahydropyridine-2-carboxylate; Carnitine; Glutarate; Glutaryl-CoA; D-Lysine; Crotonoyl-CoA; L-2-Aminoadipate; 5-Aminopentanamide; (R)-2-Hydroxyglutarate; (3S)-3,6-Diaminohexanoate; (S)-3-Hydroxybutanoyl-CoA; 4-Trimethylammoniobutanal; 4-Trimethylammoniobutanoate; (3S,5S)-3,5-Diaminohexanoate; Procollagen 5-hydroxy-L-lysine; (3S)-3-Hydroxy-N6,N6,N6-trimethyl-L-lysine; Cadaverine; Protein lysine; N6-Acetyl-L-lysine; 5-Acetamidopentanoate; (S)-2-Hydroxyglutarate; 6-Amino-2-oxohexanoate; 5-Oxopentanoate; 5-Phosphooxy-L-lysine; (S)-5-Amino-3-oxohexanoic acid; N6,N6,N6-Trimethyl-L-lysine; D-Lysopine; L-2-Aminoadipate 6-semialdehyde; Delta1-Piperideine-2-carboxylate; 5-(D-Galactosyloxy)-L-lysine-procollagen; (2R,5S)-2,5-Diaminohexanoate; L-3-Aminobutyryl-CoA; Protein N6-methyl-L-lysine; Protein N6,N6-dimethyl-L-lysine; Protein N6,N6,N6-trimethyl-L-lysine; 6-Acetamido-2-oxohexanoate; 2-Amino-5-oxohexanoate; [Dihydrolipoyllysine-residue succinyltransferase] S-glutaryldihydrolipoyllysine; 5-Aminopentanal; Enzyme N6-(lipoyl)lysine; Enzyme N6-(dihydrolipoyl)lysine; L-Hydroxylysine; 4-Carboxy-1-hydroxybutyryl-ThPP

Related pathways
- Citrate cycle (TCA cycle); Lysine biosynthesis; Penicillin and cephalosporin biosynthesis; Biotin metabolism
